Cell wall organisation > hemicellulose > xyloglucan > biosynthesis > 1,2-alpha-fucosyltransferase (FUT)
Durio zibethinus, MapMan bin assignment (PLAZA 5.0)

Identifier: 21.2.1.1.4
Parent bin: Cell wall organisation > hemicellulose > xyloglucan > biosynthesis

Genes assigned to this bin (3):
- Duzib205G1138
- Duzib268G1763
- Duzib084G1444
